Organism: Corallococcus llansteffanensis. Proteins placed by automatic annotation (unreviewed entries).

Other members. Genes: lspA (D7V93_18990, A0A3A8PL38), lspA (D7V93_18995, A0A3A8Q138)

Pathway: lipoprotein biosynthesis (signal peptide cleavage) (protein modification) in Corallococcus llansteffanensis.
